Organism: Mycobacterium longobardum. Proteins placed by automatic annotation (unreviewed entries).

Member: coproporphyrinogen III oxidase (coproporphyrin-forming) (EC 1.3.3.15). Genes: AWC16_06415 (A0A1X1YPG5)
  coproporphyrinogen III + 3 O2 = coproporphyrin III + 3 H2O2 [RHEA:43436]
Member: coproporphyrin ferrochelatase (EC 4.99.1.9). Genes: cpfC (AWC16_07485, A0A1X1YPK8)
  Fe-coproporphyrin III + 2 H(+) = coproporphyrin III + Fe(2+) [RHEA:49572]

Pathway: protoheme biosynthesis (porphyrin-containing compound metabolism) in Mycobacterium longobardum.
